Organism: Lupinus albus
Source: MapMan bin assignment (PLAZA 5.0)

Genes assigned to this bin (1):
- Lalb_Chr07g0185651

MapMan bin: Protein homeostasis > ubiquitin-proteasome system > ubiquitin-fold protein conjugation > Cullin-based ubiquitylation complexes > CUL4-DDB1 E3 ubiquitin ligase complexes > core adapter component DDB1
Identifier: 19.2.2.8.3.2
Parent bin: Protein homeostasis > ubiquitin-proteasome system > ubiquitin-fold protein conjugation > Cullin-based ubiquitylation complexes > CUL4-DDB1 E3 ubiquitin ligase complexes
